Organism: Candidatus Cryosericum odellii. Proteins placed by automatic annotation (unreviewed entries).

Member: starch synthase (EC 2.4.1.21). Genes: glgA (SMC6_07425, A0A398D023)
  [(1->4)-alpha-D-glucosyl](n) + ADP-alpha-D-glucose = [(1->4)-alpha-D-glucosyl](n+1) + ADP + H(+) [RHEA:18189]

Pathway: glycogen biosynthesis (glycan biosynthesis) in Candidatus Cryosericum odellii.
